Pathway: Streptomycin biosynthesis - Metallosphaera tengchongensis
KEGG pathway mten00521
Organism: Metallosphaera tengchongensis (Prokaryotes > Archaea > Thermoproteota > Metallosphaera)
Projected from a reference pathway through KEGG orthologs, so not all of it need apply to this organism.
Class: Metabolism > Biosynthesis of other secondary metabolites

dTDP-L-Rha biosynthesis, Glc-1P => dTDP-L-Rha (module M00793, complete in this genome)
Step 1: D-Glucose 1-phosphate => dTDP-glucose. dTTP + D-Glucose 1-phosphate <=> Diphosphate + dTDP-glucose (R02328, EC 2.7.7.24). Catalysed by glucose-1-phosphate thymidylyltransferase: GWK48_10995, GWK48_01630; UDP-N-acetylglucosamine diphosphorylase / glucose-1-phosphate thymidylyltransferase / UDP-N-acetylgalactosamine diphosphorylase / glucosamine-1-phosphate N-acetyltransferase / galactosamine-1-phosphate N-acetyltransferase: GWK48_05495.
Step 2: dTDP-glucose => dTDP-4-oxo-6-deoxy-D-glucose. dTDP-glucose <=> dTDP-4-oxo-6-deoxy-D-glucose + H2O (R06513, EC 4.2.1.46). Catalysed by dTDP-glucose 4,6-dehydratase: GWK48_10990.
Step 3: dTDP-4-oxo-6-deoxy-D-glucose <=> dTDP-4-dehydro-beta-L-rhamnose (R06514, EC 5.1.3.13). Catalysed by dTDP-4-dehydrorhamnose 3,5-epimerase: rfbC (GWK48_10985).
Step 4: dTDP-4-dehydro-beta-L-rhamnose => dTDP-L-rhamnose. dTDP-L-rhamnose + NADP+ <=> dTDP-4-dehydro-beta-L-rhamnose + NADPH + H+ (R02777, EC 1.1.1.133). Catalysed by dTDP-4-dehydrorhamnose reductase: GWK48_08450, GWK48_11000.

Further reactions
  D-Glucose 1-phosphate <=> D-Glucose 6-phosphate (R08639, EC 5.4.2.2). Catalysed by phosphomannomutase / phosphoglucomutase: glmM (GWK48_05925).
  D-Glucose 6-phosphate <=> 1D-myo-Inositol 3-phosphate (R07324, EC 5.5.1.4). Catalysed by myo-inositol-1-phosphate synthase: GWK48_02075, GWK48_03020.
  1D-myo-Inositol 3-phosphate => myo-Inositol. 1D-myo-Inositol 3-phosphate + H2O <=> myo-Inositol + Orthophosphate (R01187, EC 3.1.3.25). Catalysed by myo-inositol-1(or 4)-monophosphatase: GWK48_09210.

Modules complete in this genome
  dTDP-L-Rha biosynthesis, Glc-1P => dTDP-L-Rha (M00793)
